# Fatty acid biosynthesis - Candidatus Methanoliparum sp. LAM-1
KEGG pathway melu00061
Organism: Candidatus Methanoliparum sp. LAM-1 (Prokaryotes > Archaea > Methanobacteriota > Methanoliparum)
Genes are placed on KEGG's reference pathway by orthology. The organism may not use every step.
Class: Metabolism > Lipid metabolism

[Reactions]
- Acetoacetyl-[acp] <=> (3R)-3-Hydroxybutanoyl-[acyl-carrier protein]. (3R)-3-Hydroxybutanoyl-[acyl-carrier protein] + NADP+ <=> Acetoacetyl-[acp] + NADPH + H+ (R04533, EC 1.1.1.100). Catalysed by 3-oxoacyl-[acyl-carrier protein] reductase: fabG (MTLP_01430).
- But-2-enoyl-[acyl-carrier protein] <=> Butyryl-[acp]. Butyryl-[acp] + NAD+ <=> But-2-enoyl-[acyl-carrier protein] + NADH + H+ (R04429, EC 1.3.1.9). Catalysed by enoyl-[acyl-carrier protein] reductase II: fabK (MTLP_06230).
- 3-Oxohexanoyl-[acp] <=> (3R)-3-Hydroxyhexanoyl-[acyl-carrier protein]. (3R)-3-Hydroxyhexanoyl-[acyl-carrier protein] + NADP+ <=> 3-Oxohexanoyl-[acp] + NADPH + H+ (R04953, EC 1.1.1.100). Catalysed by 3-oxoacyl-[acyl-carrier protein] reductase: fabG.
- trans-Hex-2-enoyl-[acp] <=> Hexanoyl-[acp]. Hexanoyl-[acp] + NAD+ <=> trans-Hex-2-enoyl-[acp] + NADH + H+ (R04955, EC 1.3.1.9). Catalysed by enoyl-[acyl-carrier protein] reductase II: fabK.
- 3-Oxooctanoyl-[acp] <=> (3R)-3-Hydroxyoctanoyl-[acyl-carrier protein]. (3R)-3-Hydroxyoctanoyl-[acyl-carrier protein] + NADP+ <=> 3-Oxooctanoyl-[acp] + NADPH + H+ (R04536, EC 1.1.1.100). Catalysed by 3-oxoacyl-[acyl-carrier protein] reductase: fabG.
- trans-Oct-2-enoyl-[acp] <=> Octanoyl-[acp]. Octanoyl-[acp] + NAD+ <=> trans-Oct-2-enoyl-[acp] + NADH + H+ (R04958, EC 1.3.1.9). Catalysed by enoyl-[acyl-carrier protein] reductase II: fabK.
- 3-Oxodecanoyl-[acp] <=> (3R)-3-Hydroxydecanoyl-[acyl-carrier protein]. (3R)-3-Hydroxydecanoyl-[acyl-carrier protein] + NADP+ <=> 3-Oxodecanoyl-[acp] + NADPH (R04534, EC 1.1.1.100). Catalysed by 3-oxoacyl-[acyl-carrier protein] reductase: fabG.
- trans-Dec-2-enoyl-[acp] <=> Decanoyl-[acp]. Decanoyl-[acp] + NAD+ <=> trans-Dec-2-enoyl-[acp] + NADH + H+ (R04961, EC 1.3.1.9). Catalysed by enoyl-[acyl-carrier protein] reductase II: fabK.
- 3-Oxododecanoyl-[acp] <=> (3R)-3-Hydroxydodecanoyl-[acyl-carrier protein]. (3R)-3-Hydroxydodecanoyl-[acyl-carrier protein] + NADP+ <=> 3-Oxododecanoyl-[acp] + NADPH + H+ (R04964, EC 1.1.1.100). Catalysed by 3-oxoacyl-[acyl-carrier protein] reductase: fabG.
- trans-Dodec-2-enoyl-[acp] <=> Dodecanoyl-[acyl-carrier protein]. Dodecanoyl-[acyl-carrier protein] + NAD+ <=> trans-Dodec-2-enoyl-[acp] + NADH + H+ (R04724, EC 1.3.1.9). Catalysed by enoyl-[acyl-carrier protein] reductase II: fabK.
- 3-Oxotetradecanoyl-[acp] <=> (3R)-3-Hydroxytetradecanoyl-[acyl-carrier protein]. (3R)-3-Hydroxytetradecanoyl-[acyl-carrier protein] + NADP+ <=> 3-Oxotetradecanoyl-[acp] + NADPH + H+ (R04566, EC 1.1.1.100). Catalysed by 3-oxoacyl-[acyl-carrier protein] reductase: fabG.
- trans-Tetradec-2-enoyl-[acp] <=> Tetradecanoyl-[acp]. Tetradecanoyl-[acp] + NAD+ <=> trans-Tetradec-2-enoyl-[acp] + NADH + H+ (R04966, EC 1.3.1.9). Catalysed by enoyl-[acyl-carrier protein] reductase II: fabK.
- 3-Oxohexadecanoyl-[acp] <=> (3R)-3-Hydroxypalmitoyl-[acyl-carrier protein]. (3R)-3-Hydroxypalmitoyl-[acyl-carrier protein] + NADP+ <=> 3-Oxohexadecanoyl-[acp] + NADPH + H+ (R04543, EC 1.1.1.100). Catalysed by 3-oxoacyl-[acyl-carrier protein] reductase: fabG.
- trans-Hexadec-2-enoyl-[acp] <=> Hexadecanoyl-[acp]. Hexadecanoyl-[acp] + NAD+ <=> trans-Hexadec-2-enoyl-[acp] + NADH + H+ (R04969, EC 1.3.1.9). Catalysed by enoyl-[acyl-carrier protein] reductase II: fabK.
- Hexadecanoic acid => Palmitoyl-CoA. ATP + Hexadecanoic acid + CoA <=> AMP + Palmitoyl-CoA + Diphosphate (R01280, EC 6.2.1.3). Catalysed by long-chain-fatty-acid---CoA ligase: MTLP_11150, MTLP_00070, MTLP_01160.
- 3-Oxoacyl-[acyl-carrier protein] <=> (3R)-3-Hydroxyacyl-[acyl-carrier protein]. (3R)-3-Hydroxyacyl-[acyl-carrier protein] + NADP+ <=> 3-Oxoacyl-[acyl-carrier protein] + NADPH + H+ (R02767, EC 1.1.1.100). Catalysed by 3-oxoacyl-[acyl-carrier protein] reductase: fabG.
- trans-2,3-Dehydroacyl-[acyl-carrier protein] <=> Acyl-[acyl-carrier protein]. Acyl-[acyl-carrier protein] + NAD+ <=> trans-2,3-Dehydroacyl-[acyl-carrier protein] + NADH + H+ (R01403, EC 1.3.1.9). Catalysed by enoyl-[acyl-carrier protein] reductase II: fabK.
- 3-Oxostearoyl-[acp] <=> (3R)-3-Hydroxyoctadecanoyl-[acyl-carrier protein]. 3-Oxostearoyl-[acp] + NADPH + H+ <=> (3R)-3-Hydroxyoctadecanoyl-[acyl-carrier protein] + NADP+ (R07763, EC 1.1.1.100). Catalysed by 3-oxoacyl-[acyl-carrier protein] reductase: fabG.
- (2E)-Octadecenoyl-[acp] <=> Octadecanoyl-[acyl-carrier protein]. (2E)-Octadecenoyl-[acp] + NADH + H+ <=> Octadecanoyl-[acyl-carrier protein] + NAD+ (R07765, EC 1.3.1.9). Catalysed by enoyl-[acyl-carrier protein] reductase II: fabK.
- Long-chain fatty acid => Long-chain acyl-CoA. ATP + Long-chain fatty acid + CoA <=> AMP + Diphosphate + Long-chain acyl-CoA (R00390, EC 6.2.1.3). Catalysed by long-chain-fatty-acid---CoA ligase: MTLP_11150, MTLP_00070, MTLP_01160.

[Modules complete in this genome]
- beta-Oxidation, acyl-CoA synthesis (M00086)
